Trehalose biosynthesis in Sinorhizobium saheli

Class: Glycan biosynthesis. Proteins placed by automatic annotation (unreviewed entries).

Member: alpha,alpha-trehalose-phosphate synthase (UDP-forming) (EC 2.4.1.15). Genes: ATB98_13940 (A0A178YJ14)
  D-glucose 6-phosphate + UDP-alpha-D-glucose = alpha,alpha-trehalose 6-phosphate + UDP + H(+) [RHEA:18889]
Member: trehalose-phosphatase (EC 3.1.3.12). Genes: ATB98_13945 (A0A178YHT8)
  alpha,alpha-trehalose 6-phosphate + H2O = alpha,alpha-trehalose + phosphate [RHEA:23420]
Other members. Genes: ATB98_20005 (A0A178XY19)
